L-histidine degradation into L-glutamate in Pelecanoides urinatrix

Class: Amino-acid degradation. Proteins placed by automatic annotation (unreviewed entries).

Sub-pathway: N-formimidoyl-L-glutamate from L-histidine
Step 3 of 3: imidazolonepropionase (EC 3.5.2.7). Genes: Amdhd1 (PELURI_R13002, A0A7L3CEM3)
  4-imidazolone-5-propanoate + H2O = N-formimidoyl-L-glutamate [RHEA:23660]

Not placed at a step:
Other members. Genes: Ftcd (PELURI_R10229, A0A7L3CNY3)
